Chlorella Ohadii GEM (fayazsoleymani/c_ohadii_GEM): L-arginine biosynthesis I (via L-ornithine)
Organism: Chlorella ohadii
3 reactions and 5 genes.
The model file names no subsystems; reactions are grouped by the subsystem or pathway that their identifiers have in BiGG, VMH, KEGG or MetaCyc, so a group may be only a fragment of its pathway.

1. arginosuccinate synthetase;argininosuccinate synthase, EC 6.3.4.5
   L-citrulline + ATP + L-aspartate => L-arginino-succinate + H+ + AMP + diphosphate  (chloroplast)
   Genes: KAI7836327.1 or KAI7836328.1

2. ornithine carbamoyltransferase;L-ornithine carbamoyltransferase;ornithine carbamoyltransferase, catabolic, EC 2.1.3.3
   carbamoyl phosphate [mitochondrion] + L-ornithine [mitochondrion] + 4.64741e-06 prot_KAI7845688.1 [0] => H+ [mitochondrion] + phosphate [mitochondrion] + L-citrulline [mitochondrion]
   Genes: KAI7841699.1

3. carbamoyl-phosphate synthetase;glutamine-dependent carbamoyl-phosphate synthase;carbamoyl-phosphate synthase (glutamine-hydrolysing);carbamoyl phosphate synthase;carbamoyl phosphate synthetase, EC 6.3.5.5
   H2O [cytoplasm] + 2 ATP [cytoplasm] + L-glutamine [cytoplasm] + hydrogencarbonate [cytoplasm] => pmet_CARBPSYN-RXN [0]
   Genes: KAI7835730.1 and KAI7841584.1 Closed in the default model.

Genes: KAI7836327.1, KAI7836328.1, KAI7841699.1, KAI7835730.1, KAI7841584.1